A KEGG organism pathway
Organism: Boseongicola sp. MH-Pat-all_autometa_1-3 (Prokaryotes > Bacteria > Alphaproteobacteria > Boseongicola)
Derived from the reference map by orthology, which does not show that the pathway is active here.
Only part of this genome's gene assignments is listed here.

Reaction sequence 1 (genes listed for only part of it)
1) Acetyl-CoA + Oxaloacetate <=> Citrate. Citrate + CoA <=> Acetyl-CoA + H2O + Oxaloacetate (R00351, EC 2.3.3.1). Catalysed by citrate synthase: gltA (GKR98_05395).
2) Citrate <=> cis-Aconitate. Citrate <=> cis-Aconitate + H2O (R01325, EC 4.2.1.3). Catalysed by aconitate hydratase A / 2-methylisocitrate dehydratase: acnA (GKR98_01495), acnA (GKR98_04000).
3) cis-Aconitate <=> Isocitrate. Isocitrate <=> cis-Aconitate + H2O (R01900, EC 4.2.1.3). Catalysed by aconitate hydratase A / 2-methylisocitrate dehydratase: acnA.
4) Isocitrate => Glyoxylate. Reaction R00479.
5) Acetyl-CoA + Glyoxylate => (S)-Malate. Reaction R00472 or R00473 then R10612.
6) (S)-Malate <=> Oxaloacetate. (S)-Malate + NAD+ <=> Oxaloacetate + NADH + H+ (R00342, EC 1.1.1.37). Catalysed by malate dehydrogenase: mdh (GKR98_08740).

Reaction sequence 2 (genes listed for only part of it)
1) Propanoyl-CoA => (S)-Methylmalonyl-CoA. Reaction R01859.
2) (S)-Methylmalonyl-CoA => (R)-Methylmalonyl-CoA. (R)-Methylmalonyl-CoA <=> (S)-Methylmalonyl-CoA (R02765, EC 5.1.99.1). Catalysed by methylmalonyl-CoA/ethylmalonyl-CoA epimerase: mce (GKR98_07130).
3) (R)-Methylmalonyl-CoA <=> Succinyl-CoA (R00833, EC 5.4.99.2). Catalysed by methylmalonyl-CoA mutase: scpA (GKR98_01875).

Further reactions
- Acetoacetyl-CoA => (R)-3-Hydroxybutanoyl-CoA. (R)-3-Hydroxybutanoyl-CoA + NADP+ <=> Acetoacetyl-CoA + NADPH + H+ (R01977, EC 1.1.1.36). Catalysed by acetoacetyl-CoA reductase: phbB (GKR98_15695).
- Crotonoyl-CoA => (2S)-Ethylmalonyl-CoA. (2S)-Ethylmalonyl-CoA + NADP+ <=> Crotonoyl-CoA + CO2 + NADPH + H+ (R09291, EC 1.3.1.85). Catalysed by crotonyl-CoA carboxylase/reductase: ccrA (GKR98_08630).
- (2S)-Ethylmalonyl-CoA <=> (2R)-Ethylmalonyl-CoA (R09979, EC 5.1.99.1). Catalysed by methylmalonyl-CoA/ethylmalonyl-CoA epimerase: mce.
- Glycolate + Oxygen <=> Glyoxylate + Hydrogen peroxide (R00475, EC 1.1.3.15). Catalysed by glycolate dehydrogenase iron-sulfur subunit: glcF (GKR98_07840).
- Glycine => Ammonia. Glycine + Tetrahydrofolate + NAD+ <=> 5,10-Methylenetetrahydrofolate + Ammonia + CO2 + NADH + H+ (R01221, EC 1.4.1.27). Catalysed by glycine cleavage system P protein (glycine dehydrogenase): gcvP (GKR98_10715); dihydrolipoyl dehydrogenase: lpdA (GKR98_04250); glycine cleavage system T protein (aminomethyltransferase): gcvT (GKR98_10725); glycine cleavage system H protein: gcvH (GKR98_10720).
- Glycine + Glyoxylate => D-erythro-3-Hydroxyaspartate. D-erythro-3-Hydroxyaspartate <=> Glycine + Glyoxylate (R09718, EC 4.1.3.41). Catalysed by 3-hydroxy-D-aspartate aldolase: GKR98_17180.
- (S)-Malate => L-Malyl-CoA. ATP + (S)-Malate + CoA <=> ADP + Orthophosphate + L-Malyl-CoA (R01256, EC 6.2.1.9). Catalysed by malate-CoA ligase subunit alpha: sucD (GKR98_07050).
- Glycolaldehyde <=> Glycolate. Glycolaldehyde + NAD+ + H2O <=> Glycolate + NADH + H+ (R01333, EC 1.2.1.21). Catalysed by lactaldehyde dehydrogenase / glycolaldehyde dehydrogenase: GKR98_14180.
- Glycolate => Glyoxylate. Glycolate + Acceptor <=> Glyoxylate + Reduced acceptor (R00476, EC 1.1.99.14). Catalysed by glycolate dehydrogenase iron-sulfur subunit: glcF.
- Acetate => Acetyl-CoA. ATP + Acetate + CoA <=> AMP + Diphosphate + Acetyl-CoA (R00235, EC 6.2.1.1). Catalysed by acetyl-CoA synthetase: acs (GKR98_08040).
- (R,R)-Tartaric acid <=> Oxaloacetate. (R,R)-Tartaric acid <=> Oxaloacetate + H2O (R00339, EC 4.2.1.32). Catalysed by L(+)-tartrate dehydratase beta subunit: GKR98_05325.
- 4-Hydroxy-2-oxoglutarate <=> Pyruvate + Glyoxylate (R00470, EC 4.1.3.42). Catalysed by 2-dehydro-3-deoxyphosphogluconate aldolase / (4S)-4-hydroxy-2-oxoglutarate aldolase: eda (GKR98_03675).
- N-Formylderivatives => Formate. N-Formyl-L-glutamate + H2O <=> Formate + L-Glutamate (R00525, EC 3.5.1.68). Catalysed by N-formylglutamate deformylase: hutG (GKR98_16635).

This pathway is Glyoxylate and dicarboxylate metabolism - Boseongicola sp. MH-Pat-all_autometa_1-3.
KEGG pathway bosg00630
Class: Metabolism > Carbohydrate metabolism

Modules complete in this genome
- Ethylmalonyl pathway (M00373)
- Glycine cleavage system (M00621)
